L-lysine degradation via saccharopine pathway in Ramlibacter agri

Class: Amino-acid degradation. Proteins placed by automatic annotation (unreviewed entries).

Sub-pathway: glutaryl-CoA from L-lysine
Step 6 of 6: dihydrolipoyllysine-residue succinyltransferase (EC 2.3.1.61). Genes: odhB (HHL11_30320, A0A848HHU7)
  N(6)-[(R)-dihydrolipoyl]-L-lysyl-[protein] + succinyl-CoA = N(6)-[(R)-S(8)-succinyldihydrolipoyl]-L-lysyl-[protein] + CoA [RHEA:15213]
